Photosynthesis > photophosphorylation > ATP synthase complex > peripheral CF1 subcomplex > subunit gamma
Helianthus annuus, MapMan bin assignment (PLAZA 5.0)

Identifier: 1.1.9.2.3
Parent bin: Photosynthesis > photophosphorylation > ATP synthase complex > peripheral CF1 subcomplex

Genes assigned to this bin (3):
- HanXRQChr15g0470661
- HanXRQChr02g0045001
- HanXRQChr05g0129501
